Nitrogen metabolism in Leptolyngbya ohadii IS1
Subsystem of EMBL GEMs Leptolyngbya ohadii IS1, a genome-scale metabolic model of Leptolyngbya ohadii IS1. It holds 15 reactions and 19 genes.
The model file names no subsystems; reactions are grouped by the subsystem or pathway that their identifiers have in BiGG, VMH, KEGG or MetaCyc, so a group may be only a fragment of its pathway.

- Allantoin + H2O -> Allantoate + H+ in the cytosol. Allantoinase (EC 3.5.2.5), encoded by WP_088889194.1 or WP_088894022.1.
- ATP + CO2 + Ammonium <-> ADP + Carbamoyl phosphate + 2 H+ in the cytosol. Carbamate kinase (EC 2.7.2.2), encoded by WP_088889176.1.
- Cyanate + 3 H+ + Bicarbonate -> 2 CO2 + Ammonium in the cytosol. Cyanate aminohydrolase (EC 4.2.1.104), encoded by WP_088889456.1.
- 2-Oxoglutarate + L-Glutamine + 2 H+ + 2 Reduced ferredoxin -> 2 L-Glutamate + 2 Oxidized ferredoxin in the cytosol. L-glutamate ferredoxin oxidoreductase (EC 1.4.7.1), encoded by WP_088894532.1.
- CO2 + 5,10-Methylenetetrahydrofolate + NADH + Ammonium -> Glycine + NAD+ + 5,6,7,8-Tetrahydrofolate in the cytosol. GLYCL 2 (EC 2.1.2.10), encoded by WP_088892115.1 or WP_088892981.1.
- H+ + Nitrous oxide + NADH -> H2O + NAD+ + Nitrogen in the cytosol. Nitrous oxide reductase (nadh) (EC 1.7.99.6), no gene assigned.
- 16 ATP + 16 H2O + 4 Ferredoxin (reduced form 4:2) + Nitrogen -> 16 ADP + 6 H+ + H2 + 2 Ammonium + 16 Phosphate + 4 Ferredoxin (oxidized form 4:2) in the cytosol. Nitrogenase, encoded by WP_088891444.1 and WP_088891451.1 and WP_088891453.1 and WP_088891455.1 and WP_088891456.1 and WP_088891457.1 and WP_088894455.1.
- NADH + 2 Nitric oxide + 2 O2 -> H+ + NAD+ + 2 Nitrate in the cytosol. Nitric oxide dioxygenase (EC 1.14.12.17), encoded by WP_088888820.1 or WP_088893901.1.
- 2 H+ + Nitrate + 2 Reduced ferredoxin -> H2O + Nitrite + 2 Oxidized ferredoxin in the cytosol. Ferredoxin-nitrate reductase (EC 1.7.7.2), encoded by WP_088894107.1.
- 8 H+ + Nitrite + 6 Reduced ferredoxin -> 2 H2O + Ammonium + 6 Oxidized ferredoxin in the cytosol. Ferredoxin-Nitrite Reductase (EC 1.7.7.1), encoded by WP_088894101.1.
- NADPH + 2 Nitric oxide + 2 O2 -> H+ + NADP+ + 2 Nitrate in the cytosol. Nitric oxide dioxygenase (EC 1.14.12.17), encoded by WP_088888820.1 or WP_088893901.1.
- Menaquinol 8 [cytosol] + 2 Nitric oxide [periplasm] -> Menaquinone 8 [cytosol] + H2O [periplasm] + Nitrous oxide [periplasm]. Nitric Oxide reductase (cytochrome b) periplasmic, encoded by WP_088892465.1.
- 3 Ubiquinol-8 [cytosol] + 2 H+ [periplasm] + Nitrite [periplasm] -> 3 Ubiquinone-8 [cytosol] + 2 H2O [periplasm] + Ammonium [periplasm]. Nitrite Reductase (Ubiquinole-8, periplasm), no gene assigned.
- 3 Menaquinol 8 [cytosol] + 2 H+ [periplasm] + Nitrite [periplasm] -> 3 Menaquinone 8 [cytosol] + 2 H2O [periplasm] + Ammonium [periplasm]. Nitrite Reductase (Menaquinole-8, periplasm), no gene assigned.
- 2 H+ + H2O + (-)-Ureidoglycolate -> CO2 + Glyoxylate + 2 Ammonium in the cytosol. Ureidoglycolate hydrolase (EC 3.5.3.19), no gene assigned.